One subsystem of AGORA2 Rudanella lutea DSM 19387, a genome-scale metabolic model of Rudanella lutea DSM 19387, version 2.01: 11 reactions and 19 genes.

reaction | equation | compartment | EC | gene rule | PMID
L-alanine dehydrogenase | L-alanine + H2O + NAD+ => H+ + NADH + Ammonium + Pyruvate | cytosol | 1.4.1.1 | 1089547.3.1851.peg or 1089547.3.1958.peg | -
Alanine Racemase | L-alanine <=> D-alanine | cytosol | 5.1.1.1 | 1089547.3.674.peg | -
D-alanine--D-alanine ligase (EC 6.3.2.4) | 2 D-alanine + ATP => ADP + D-Alanyl-D-alanine + H+ + phosphate | cytosol | 6.3.2.4 | - | -
D-Amino acid dehydrogenase | D-alanine + FAD + H2O => FADH2 + Ammonium + Pyruvate | cytosol | 1.4.99.1 | g.29244.CDS.965 | -
N-Acetyl-L-Aspartate Amidohydrolase | N-acetyl-L-aspartate(2-) + H2O => Acetate + L-aspartate | cytosol | 3.5.1.15 | g.29244.CDS.4119 | -
Argininosuccinate Synthase | L-aspartate + ATP + L-citrulline => AMP + N(omega)-(L-Arginino)succinate + H+ + Diphosphate | cytosol | 6.3.4.5 | 1089547.3.4427_23.peg | -
Argininosuccinate Lyase | N(omega)-(L-Arginino)succinate <=> L-arginine + Fumarate | cytosol | 4.3.2.1 | 1089547.3.2343_25.peg or 1089547.3.88_26.peg | -
Asparagine Synthase (Glutamine-Hydrolysing) | L-aspartate + ATP + L-glutamine + H2O => AMP + L-asparagine + L-glutamate + H+ + Diphosphate | cytosol | 6.3.5.4 | 1089547.3.2290_11.peg | -
L-Asparagine Amidohydrolase / Cyanoamino Acid Metabolism / Nitrogen Metabolism Ec:3.5.1.1 Ec:3.5.1.38 | L-asparagine + H2O => L-aspartate + Ammonium | cytosol | 3.5.1.38 | 1089547.3.2519_15.peg or 1089547.3.2521_15.peg or 1089547.3.4602_15.peg | -
L-aspartase | L-aspartate => Fumarate + Ammonium | cytosol | 4.3.1.1 | 1089547.3.peg.2947 or 1089547.3.peg.3145 or 1089547.3.peg.3223 | -
Aspartate Transaminase | 2-Oxoglutarate + L-aspartate <=> L-glutamate + Oxaloacetate | cytosol | 2.6.1.1 | 1089547.3.132.peg or 1089547.3.2514.peg or 1089547.3.3243.peg or 1089547.3.3862.peg | -

Genes: 1089547.3.1851.peg, 1089547.3.1958.peg, 1089547.3.674.peg, 1089547.3.2343_25.peg, 1089547.3.88_26.peg, 1089547.3.4427_23.peg, 1089547.3.2290_11.peg, 1089547.3.peg.2947, 1089547.3.peg.3145, 1089547.3.peg.3223, 1089547.3.132.peg, 1089547.3.2514.peg, 1089547.3.3243.peg, 1089547.3.3862.peg, g.29244.CDS.965, g.29244.CDS.4119, 1089547.3.2519_15.peg, 1089547.3.2521_15.peg, 1089547.3.4602_15.peg

Subsystem: Alanine and aspartate metabolism